Lysine biosynthesis - Winmispira thermophila DSM 6192
KEGG pathway sta00300
Organism: Winmispira thermophila DSM 6192 (Prokaryotes > Bacteria > Spirochaetota > Winmispira)
The steps and any description are KEGG's general ones. This genome's genes are matched to them by orthology.
Class: Metabolism > Amino acid metabolism

[Lysine biosynthesis, succinyl-DAP pathway, aspartate => lysine (module M00016, partly present)]
Step 1: L-Aspartate => 4-Phospho-L-aspartate. ATP + L-Aspartate <=> ADP + 4-Phospho-L-aspartate (R00480, EC 2.7.2.4). Catalysed by aspartate kinase: thrA (STHERM_c00530), STHERM_c05460.
Step 2: 4-Phospho-L-aspartate => L-Aspartate 4-semialdehyde. L-Aspartate 4-semialdehyde + Orthophosphate + NADP+ <=> 4-Phospho-L-aspartate + NADPH + H+ (R02291, EC 1.2.1.11). Catalysed by aspartate-semialdehyde dehydrogenase: STHERM_c19200.
Step 3: L-Aspartate 4-semialdehyde => (2S,4S)-4-Hydroxy-2,3,4,5-tetrahydrodipicolinate. L-Aspartate 4-semialdehyde + Pyruvate <=> (2S,4S)-4-Hydroxy-2,3,4,5-tetrahydrodipicolinate + H2O (R10147, EC 4.3.3.7). Catalysed by 4-hydroxy-tetrahydrodipicolinate synthase: STHERM_c08670.
Step 4: (2S,4S)-4-Hydroxy-2,3,4,5-tetrahydrodipicolinate => 2,3,4,5-Tetrahydrodipicolinate. 2,3,4,5-Tetrahydrodipicolinate + NAD+ + H2O <=> (2S,4S)-4-Hydroxy-2,3,4,5-tetrahydrodipicolinate + NADH + H+ (R04198, EC 1.17.1.8). Catalysed by 4-hydroxy-tetrahydrodipicolinate reductase: STHERM_c08680. Alternatively: 2,3,4,5-Tetrahydrodipicolinate + NADP+ + H2O <=> (2S,4S)-4-Hydroxy-2,3,4,5-tetrahydrodipicolinate + NADPH + H+ (R04199, EC 1.17.1.8). Catalysed by 4-hydroxy-tetrahydrodipicolinate reductase: STHERM_c08680.
Step 5: 2,3,4,5-Tetrahydrodipicolinate => N-Succinyl-2-L-amino-6-oxoheptanedioate. Reaction R04365. No gene is listed for this step.
Step 6: N-Succinyl-2-L-amino-6-oxoheptanedioate <=> N-Succinyl-LL-2,6-diaminoheptanedioate. N-Succinyl-LL-2,6-diaminoheptanedioate + 2-Oxoglutarate <=> N-Succinyl-2-L-amino-6-oxoheptanedioate + L-Glutamate (R04475, EC 2.6.1.17). Catalysed by acetylornithine/N-succinyldiaminopimelate aminotransferase: STHERM_c20050.
Step 7: N-Succinyl-LL-2,6-diaminoheptanedioate => LL-2,6-Diaminoheptanedioate. N-Succinyl-LL-2,6-diaminoheptanedioate + H2O <=> Succinate + LL-2,6-Diaminoheptanedioate (R02734, EC 3.5.1.18). Catalysed by succinyl-diaminopimelate desuccinylase: STHERM_c18470.
Step 8: LL-2,6-Diaminoheptanedioate <=> meso-2,6-Diaminoheptanedioate. Reaction R02735. No gene is listed for this step.
Step 9: meso-2,6-Diaminoheptanedioate => L-Lysine. meso-2,6-Diaminoheptanedioate <=> L-Lysine + CO2 (R00451, EC 4.1.1.20). Catalysed by diaminopimelate decarboxylase: STHERM_c00170.

[Further reactions]
2,3,4,5-Tetrahydrodipicolinate <=> LL-2,6-Diaminoheptanedioate. LL-2,6-Diaminoheptanedioate + 2-Oxoglutarate <=> 2,3,4,5-Tetrahydrodipicolinate + L-Glutamate + H2O (R07613, EC 2.6.1.83). Catalysed by LL-diaminopimelate aminotransferase: STHERM_c17630.
meso-2,6-Diaminoheptanedioate => UDP-N-acetylmuramoyl-L-alanyl-gamma-D-glutamyl-meso-2,6-diaminopimelate. ATP + UDP-N-acetylmuramoyl-L-alanyl-D-glutamate + meso-2,6-Diaminoheptanedioate <=> ADP + Orthophosphate + UDP-N-acetylmuramoyl-L-alanyl-gamma-D-glutamyl-meso-2,6-diaminopimelate (R02788, EC 6.3.2.13). Catalysed by UDP-N-acetylmuramoyl-L-alanyl-D-glutamate--2,6-diaminopimelate ligase: STHERM_c17550.
UDP-N-acetylmuramoyl-L-alanyl-gamma-D-glutamyl-meso-2,6-diaminopimelate => UDP-N-acetylmuramoyl-L-alanyl-D-glutamyl-6-carboxy-L-lysyl-D-alanyl-D-alanine. ATP + UDP-N-acetylmuramoyl-L-alanyl-gamma-D-glutamyl-meso-2,6-diaminopimelate + D-Alanyl-D-alanine <=> ADP + Orthophosphate + UDP-N-acetylmuramoyl-L-alanyl-D-glutamyl-6-carboxy-L-lysyl-D-alanyl-D-alanine (R04617, EC 6.3.2.10). Catalysed by UDP-N-acetylmuramoyl-tripeptide--D-alanyl-D-alanine ligase: STHERM_c08940.
L-Homoserine <=> L-Aspartate 4-semialdehyde. L-Homoserine + NAD+ <=> L-Aspartate 4-semialdehyde + NADH + H+ (R01773, EC 1.1.1.3). Catalysed by homoserine dehydrogenase: STHERM_c01940; bifunctional aspartokinase / homoserine dehydrogenase 1: thrA.
L-Homoserine <=> L-Aspartate 4-semialdehyde. L-Homoserine + NADP+ <=> L-Aspartate 4-semialdehyde + NADPH + H+ (R01775, EC 1.1.1.3). Catalysed by homoserine dehydrogenase: STHERM_c01940; bifunctional aspartokinase / homoserine dehydrogenase 1: thrA.

[Compounds on the reference map, across all species]
Acetyl-CoA; 2-Oxoglutarate; L-Lysine; L-Aspartate; L-Homoserine; 2-Oxoadipate; L-Aspartate 4-semialdehyde; N6-(L-1,3-Dicarboxypropyl)-L-lysine; LL-2,6-Diaminoheptanedioate; meso-2,6-Diaminoheptanedioate; L-2-Aminoadipate; (R)-2-Hydroxybutane-1,2,4-tricarboxylate; 4-Phospho-L-aspartate; L-2-Amino-6-oxoheptanedioate; 2,3,4,5-Tetrahydrodipicolinate; (Z)-But-1-ene-1,2,4-tricarboxylate; L-2-Aminoadipate 6-semialdehyde; N6-Acetyl-LL-2,6-diaminoheptanedioate; N-Succinyl-LL-2,6-diaminoheptanedioate; N-Succinyl-2-L-amino-6-oxoheptanedioate; UDP-N-acetylmuramoyl-L-alanyl-gamma-D-glutamyl-meso-2,6-diaminopimelate; UDP-N-acetylmuramoyl-L-alanyl-D-glutamyl-6-carboxy-L-lysyl-D-alanyl-D-alanine; alpha-Aminoadipoyl-S-acyl enzyme; N-Acetyl-L-2-amino-6-oxopimelate; L-2-Aminoadipate adenylate; Homoisocitrate; L-Pyrrolysine; LysW-gamma-L-alpha-aminoadipate; LysW-gamma-L-alpha-aminoadipyl 6-phosphate; LysW-gamma-L-alpha-aminoadipate 6-semialdehyde; LysW-gamma-L-lysine; (2S,4S)-4-Hydroxy-2,3,4,5-tetrahydrodipicolinate; (2R,3R)-3-Methylornithine; (2R,3R)-3-Methylornithinyl-N6-lysine; (2R,3R)-3-Methylglutamyl-5-semialdehyde-N6-lysine

[Related pathways]
Glycolysis / Gluconeogenesis; Citrate cycle (TCA cycle); Alanine, aspartate and glutamate metabolism; Glycine, serine and threonine metabolism; Lysine degradation; Peptidoglycan biosynthesis; Pyruvate metabolism
